One subsystem of EMBL GEMs Tumebacillus flagellatus GST4, a genome-scale metabolic model of Tumebacillus flagellatus GST4: 63 reactions and 61 genes.
The model file names no subsystems; reactions are grouped by the subsystem or pathway that their identifiers have in BiGG, VMH, KEGG or MetaCyc, so a group may be only a fragment of its pathway.

1. 2hh24dd hydratase
   H2O + 2-Hydroxyhepta-2-4-dienedioate => 2,4-Dihydroxyhept-2-enedioate  (cytosol)

2. 2,4-dihydroxyhept-2-ene-1,7-dioic acid aldolase, EC 4.1.2.52
   2,4-Dihydroxyhept-2-enedioate => Pyruvate + Succinic semialdehyde  (cytosol)
   Genes: WP_052036508.1

3. 5-dehydro-D-gluconate reductase, EC 1.1.1.69
   5-Dehydro-D-gluconate + H+ + Nicotinamide adenine dinucleotide phosphate - reduced <=> D-Gluconate + Nicotinamide adenine dinucleotide phosphate  (cytosol)
   Genes: WP_038088592.1

4. Gluconokinase, EC 2.7.1.12
   ATP + D-Gluconate => 6-Phospho-D-gluconate + ADP + H+  (cytosol)
   Genes: WP_052036329.1

5. N-acetylmuramate 6-phosphate hydrolase, EC 4.2.1.126
   N-acetylmuramate 6-phosphate + H2O => N-Acetyl-D-glucosamine 6-phosphate + D-Lactate  (cytosol)
   Genes: WP_081857086.1

6. N-acetylglucosamine-6-phosphate deacetylase, EC 3.5.1.25
   N-Acetyl-D-glucosamine 6-phosphate + H2O => Acetate + D-Glucosamine 6-phosphate  (cytosol)
   Genes: WP_038087215.1

7. Glucosamine-6-phosphate deaminase, EC 3.5.99.6
   D-Glucosamine 6-phosphate + H2O => D-Fructose 6-phosphate + Ammonium  (cytosol)
   Genes: WP_038086463.1

8. D-fructose 6-phosphate phosphatase
   D-Fructose 6-phosphate + H2O => D-Fructose + Phosphate  (cytosol)
   Genes: WP_038093671.1

9. Hexokinase (D-fructose:ATP), EC 2.7.1.4
   ATP + D-Fructose => ADP + D-Fructose 6-phosphate + H+  (cytosol)
   Genes: WP_038091064.1

10. Mannitol-1-phosphate 5-dehydrogenase, EC 1.1.1.17
   D-Mannitol 1-phosphate + Nicotinamide adenine dinucleotide <=> D-Fructose 6-phosphate + H+ + Nicotinamide adenine dinucleotide - reduced  (cytosol)
   Genes: WP_038085751.1

11. Mannose-6-phosphate isomerase, EC 5.3.1.8
   D-Mannose 6-phosphate <=> D-Fructose 6-phosphate  (cytosol)
   Genes: WP_038083942.1 or WP_081857149.1

12. N-acetylmannosamine 6-phosphate epimerase, EC 5.1.3.9
   N-Acetyl-D-mannosamine 6-phosphate <=> N-Acetyl-D-glucosamine 6-phosphate  (cytosol)

13. Aldehyde dehydrogenase (butanal, NAD)
   Butanal + H2O + Nicotinamide adenine dinucleotide => Butyrate (n-C4:0) + 2 H+ + Nicotinamide adenine dinucleotide - reduced  (cytosol)
   Genes: WP_081857185.1

14. N-acetyl-D-mannosamine kinase, EC 2.7.1.60
   N-Acetyl-D-mannosamine + ATP => N-Acetyl-D-mannosamine 6-phosphate + ADP + H+  (cytosol)
   Genes: WP_052036575.1

15. L-fucose isomerase, EC 5.3.1.3
   D Arabinose <=> D-Ribulose  (cytosol)
   Genes: WP_081857421.1

16. Arginine deiminase, EC 3.5.3.6
   L-Arginine + H2O => L-Citrulline + Ammonium  (cytosol)
   Genes: WP_038091252.1

17. 3,5-cyclic-nucleotide phosphodiesterase
   H2O + Cyclic diguanosine monophosphate => H+ + 5-Phosphoguanylyl(3->5)guanosine  (cytosol)
   Genes: WP_038086501.1 or WP_038090917.1 or WP_038091577.1 or WP_052036277.1 or WP_052036373.1 or WP_052036550.1 or WP_052036567.1 or WP_081857172.1 or WP_081857309.1

18. Cytidine hydrolase, EC 3.2.2.8
   Cytidine + H2O => Cytosine + D-Ribose  (cytosol)
   Genes: WP_038088229.1

19. Ribokinase, EC 2.7.1.15
   ATP + D-Ribose => ADP + H+ + Alpha-D-Ribose 5-phosphate  (cytosol)
   Genes: WP_081856948.1

20. Phosphopentomutase, EC 5.4.2, 5.4.2.2, 5.4.2.7
   Alpha-D-Ribose 1-phosphate <=> Alpha-D-Ribose 5-phosphate  (cytosol)
   Genes: WP_038089694.1 or WP_038090605.1

21. Ribose 5-phosphate phosphatase
   H2O + Alpha-D-Ribose 5-phosphate => Phosphate + D-Ribose  (cytosol)
   Genes: WP_038093671.1

22. Deoxyribokinase, EC 2.7.1.15
   ATP + Deoxyribose => 2-Deoxy-D-ribose 5-phosphate + ADP + H+  (cytosol)
   Genes: WP_081856948.1

23. Deoxyribose-phosphate aldolase, EC 4.1.2.4
   2-Deoxy-D-ribose 5-phosphate => Acetaldehyde + Glyceraldehyde 3-phosphate  (cytosol)
   Genes: WP_081857045.1

24. Aldehyde dehydrogenase (acetaldehyde, NAD), EC 1.2.1.5
   Acetaldehyde + H2O + Nicotinamide adenine dinucleotide => Acetate + 2 H+ + Nicotinamide adenine dinucleotide - reduced  (cytosol)
   Genes: WP_038087262.1 or WP_081857185.1

25. Tagatose-bisphosphate aldolase, EC 4.1.2.40
   D-Tagatose 1,6-biphosphate <=> Dihydroxyacetone phosphate + Glyceraldehyde 3-phosphate  (cytosol)

26. Phosphopentomutase 2 (deoxyribose), EC 5.4.2.7
   2-Deoxy-D-ribose 1-phosphate <=> 2-Deoxy-D-ribose 5-phosphate  (cytosol)
   Genes: WP_038090605.1

27. Beta-fructofuranosidase, EC 3.2.1.26
   H2O + Sucrose 6-phosphate => D-Fructose + D-Glucose 6-phosphate  (cytosol)
   Genes: WP_081857300.1

28. Phosphoglucomutase, EC 5.4.2.5
   D-Glucose 1-phosphate <=> D-Glucose 6-phosphate  (cytosol)
   Genes: WP_038085691.1 or WP_038089694.1

29. A-galactosidase (melibiose), EC 3.2.1.22
   H2O + Melibiose => D-Galactose + D-Glucose  (cytosol)
   Genes: WP_038091089.1

30. Galactokinase, EC 2.7.1.6
   ATP + D-Galactose <=> ADP + Alpha-D-Galactose 1-phosphate + H+  (cytosol)
   Genes: WP_038085588.1

31. Glucarate dehydratase, EC 4.2.1.40
   D-Glucarate => 5-Dehydro-4-deoxy-D-glucarate + H2O  (cytosol)

32. 5-dehydro-4-deoxyglucarate aldolase, EC 4.1.2.20
   5-Dehydro-4-deoxy-D-glucarate => 2-Hydroxy-3-oxopropanoate + Pyruvate  (cytosol)
   Genes: WP_052036508.1

33. Hydroxypyruvate isomerase, EC 5.3.1.22
   Hydroxypyruvate <=> 2-Hydroxy-3-oxopropanoate  (cytosol)

34. 3-hydroxyadipyl-CoA dehydrogenase (NAD+), EC 1.1.1.35
   (3S)-3-Hydroxyadipyl-CoA + Nicotinamide adenine dinucleotide <=> H+ + Nicotinamide adenine dinucleotide - reduced + 3-Oxoadipyl-CoA  (cytosol)
   Genes: WP_081857416.1

35. Hydroxypyruvate reductase (NADH), EC 1.1.1.81
   H+ + Hydroxypyruvate + Nicotinamide adenine dinucleotide - reduced => (R)-Glycerate + Nicotinamide adenine dinucleotide  (cytosol)
   Genes: WP_038084103.1 or WP_038084955.1 or WP_038085087.1

36. Ketoinositol reductase
   Myo-Inositol + Nicotinamide adenine dinucleotide phosphate <=> H+ + Nicotinamide adenine dinucleotide phosphate - reduced + 2-Inosose  (cytosol)
   Genes: WP_038093498.1

37. Lactaldehyde dehydrogenase, EC 1.2.1.22
   H2O + L-Lactaldehyde + Nicotinamide adenine dinucleotide => 2 H+ + L-Lactate + Nicotinamide adenine dinucleotide - reduced  (cytosol)
   Genes: WP_081857185.1

38. Lacaldehyde reductase (S-propane-1,2-diol forming), EC 1.1.1.77
   H+ + L-Lactaldehyde + Nicotinamide adenine dinucleotide - reduced <=> (S)-Propane-1,2-diol + Nicotinamide adenine dinucleotide  (cytosol)
   Genes: WP_038087262.1

39. Malate decarboxylating oxidoreductase (decarboxylating), EC 1.1.1.83
   D-Malate + Nicotinamide adenine dinucleotide => CO2 + Nicotinamide adenine dinucleotide - reduced + Pyruvate  (cytosol)
   Genes: WP_038088585.1

40. Maltodextrin glucosidase (maltoheptaose), EC 3.2.1.20
   H2O + Maltoheptaose => D-Glucose + Maltohexaose  (cytosol)
   Genes: WP_038087578.1 or WP_038091089.1

41. Maltodextrin glucosidase (maltohexaose), EC 3.2.1.20
   H2O + Maltohexaose => D-Glucose + Maltopentaose  (cytosol)
   Genes: WP_038087578.1 or WP_038091089.1

42. Maltodextrin glucosidase (maltopentaose), EC 3.2.1.74
   H2O + Maltopentaose => D-Glucose + Maltotetraose  (cytosol)
   Genes: WP_038087578.1 or WP_038091089.1

43. Maltodextrin glucosidase (maltotetraose)
   H2O + Maltotetraose => D-Glucose + Maltotriose  (cytosol)
   Genes: WP_038087578.1 or WP_038091089.1

44. Maltodextrin glucosidase (maltotriose), EC 3.2.1.20
   H2O + Maltotriose => D-Glucose + Maltose  (cytosol)
   Genes: WP_038087578.1 or WP_038091089.1

45. Phenylacetate-CoA ligase, EC 6.2.1.30
   ATP + Coenzyme A + Phenylacetic acid => AMP + Phenylacetyl-CoA + Diphosphate  (cytosol)
   Genes: WP_038087075.1

46. Phosphofructokinase, EC 2.7.1.56
   ATP + D-Tagatose 6-phosphate => ADP + H+ + D-Tagatose 1,6-biphosphate  (cytosol)
   Genes: WP_038091344.1

47. Phosphoglycolate phosphatase, EC 3.1.3.18
   2-Phosphoglycolate + H2O => Glycolate + Phosphate  (cytosol)
   Genes: WP_038086288.1 or WP_038092676.1 or WP_052036654.1 or WP_081857060.1

48. Phosphomannomutase, EC 5.4.2.8
   D-Mannose 1-phosphate <=> D-Mannose 6-phosphate  (cytosol)
   Genes: WP_038085572.1 or WP_038089694.1 or WP_038094274.1

49. Mannose 6-phosphate phosphatase
   H2O + D-Mannose 6-phosphate => D-Mannose + Phosphate  (cytosol)
   Genes: WP_038093671.1 or WP_038093803.1

50. Hexokinase (D-mannose:ATP), EC 2.7.1.7
   ATP + D-Mannose => ADP + H+ + D-Mannose 6-phosphate  (cytosol)

51. Phosphate acetyltransferase, EC 2.3.1.8
   Phosphate + Propanoyl-CoA => Coenzyme A + Propanoyl phosphate  (cytosol)

52. Propionate kinase, EC 2.7.2.15
   ADP + Propanoyl phosphate <=> ATP + Propionate (n-C3:0)  (cytosol)
   Genes: WP_038085470.1 or WP_081857221.1

53. Sucrose hydrolyzing enzyme, EC 3.2.1.48
   H2O + Sucrose => D-Fructose + D-Glucose  (cytosol)
   Genes: WP_038087578.1 or WP_081857300.1

54. Trehalose-6-phosphate hydrolase, EC 3.2.1.93
   H2O + Alpha,alpha'-Trehalose 6-phosphate => D-Glucose 6-phosphate + D-Glucose  (cytosol)
   Genes: WP_038087578.1

55. UDPglucose 4-epimerase, EC 5.1.3.2
   UDPglucose <=> UDPgalactose  (cytosol)
   Genes: WP_038085969.1 or WP_038092668.1 or WP_052036728.1

56. Uridine hydrolase, EC 3.2.2.3
   H2O + Uridine => D-Ribose + Uracil  (cytosol)
   Genes: WP_038088229.1

57. 4-methyl-2-oxopentaoate dehydrogenase (ferredoxin)
   4-Methyl-2-oxopentanoate + Coenzyme A + Ferredoxin (oxidized form 4:2) <=> CO2 + H+ + Isovaleryl-CoA + Ferredoxin (reduced form 4:2)  (cytosol)

58. 3-oxoacid CoA-transferase (Succinyl-CoA: 3-methylbutanoate)
   Succinyl-CoA + 3-Methylbutanoic acid <=> Succinate + Isovaleryl-CoA  (cytosol)
   Genes: WP_038094655.1

59. Propanoyl-CoA: succinate CoA-transferase, EC 2.8.3.1
   Propanoyl-CoA + Succinate => Propionate (n-C3:0) + Succinyl-CoA  (cytosol)
   Genes: WP_038083407.1

60. Methylmalonyl-CoA mutase, EC 5.4.99.2
   Succinyl-CoA => (R)-Methylmalonyl-CoA  (cytosol)
   Genes: WP_038090538.1 and WP_038090540.1

61. Methylmalonyl-CoA epimerase, EC 5.1.99.1
   (R)-Methylmalonyl-CoA <=> (S)-Methylmalonyl-CoA  (cytosol)
   Genes: WP_038090542.1

62. Glycerol-3-phosphatase, EC 3.1.3.21
   Glycerol 3-phosphate + H2O => Glycerol + Phosphate  (cytosol)
   Genes: WP_038093671.1

63. Glycerol kinase, EC 2.7.1.30
   ATP + Glycerol => ADP + Glycerol 3-phosphate + H+  (cytosol)
   Genes: WP_038084961.1

Genes: WP_038088592.1, WP_081857086.1, WP_038087215.1, WP_038087262.1, WP_081857185.1, WP_052036575.1, WP_081857421.1, WP_038091252.1, WP_038086501.1, WP_038090917.1, WP_038091577.1, WP_052036277.1, WP_052036373.1, WP_052036550.1, WP_052036567.1, WP_081857172.1, WP_081857309.1, WP_038088229.1, WP_052036508.1, WP_081856948.1, WP_081857045.1, WP_038093671.1, WP_081857300.1, WP_038086463.1, WP_038085588.1, WP_038091089.1, WP_038084961.1, WP_052036329.1, WP_081857416.1, WP_038091064.1, WP_038084103.1, WP_038084955.1, WP_038085087.1, WP_038093498.1, WP_038085751.1, WP_038088585.1, WP_038083942.1, WP_081857149.1, WP_038087578.1, WP_038090542.1, WP_038090538.1, WP_038090540.1, WP_038093803.1, WP_038094655.1, WP_038087075.1, WP_038091344.1, WP_038086288.1, WP_038092676.1, WP_052036654.1, WP_081857060.1, WP_038085691.1, WP_038089694.1, WP_038085572.1, WP_038094274.1, WP_038085470.1, WP_081857221.1, WP_038083407.1, WP_038090605.1, WP_038085969.1, WP_038092668.1, WP_052036728.1

Subsystem: Alternate Carbon Metabolism